# Slc7a13
Organism: Mus musculus (translated from human by orthology)
Evidence: text mining, prediction, high-throughput screens or automatic expansion of pathway diagrams; not curated as such by hand
Identifier: Q91WN3
Protein name: Solute carrier family 7 member 13

Text-mined or predicted regulation:
Transcription factors without a cited paper, each regulates transcription of Slc7a13: Cebpa, Foxa1, Gata2, Gata3, Hnf4a, Stat1, Tfap2c [PAZAR, DoRothEA confidence D]; Hhex, Ncoa3 [ReMap, DoRothEA confidence D]